EMBL GEMs Pseudoxanthomonas spadix BD a59: Inorganic Ion Transport and Metabolism
Organism: Pseudoxanthomonas spadix BD a59
34 reactions and 28 genes.
The model file names no subsystems; reactions are grouped by the subsystem or pathway that their identifiers have in BiGG, VMH, KEGG or MetaCyc, so a group may be only a fragment of its pathway.

1. Arsenate reductase, EC 1.20.4.1
   Arsenate + 2 Reduced glutathione => Arsenite + Oxidized glutathione + H2O  (cytosol)

2. Calcium / sodium antiporter (1:1)
   Calcium [cytosol] + Sodium [periplasm] <=> Sodium [cytosol] + Calcium [periplasm]
   Genes: WP_014161658.1

3. Chloride transport out via proton antiport (2:1) (periplasm)
   H+ [cytosol] + 2 Chloride [periplasm] => 2 Chloride [cytosol] + H+ [periplasm]

4. Cobalt (Co+2) ABC transporter (periplasm)
   ATP [cytosol] + Co2+ [cytosol] + H2O [cytosol] => ADP [cytosol] + H+ [cytosol] + Phosphate [cytosol] + Co2+ [periplasm]
   Genes: WP_043290358.1

5. Cobalt (Co+2) transport out via proton antiport (periplasm)
   Co2+ [cytosol] + H+ [periplasm] => H+ [cytosol] + Co2+ [periplasm]
   Genes: WP_014159617.1 or WP_014162148.1 or WP_043291191.1

6. Cuprous Oxidase (Cu+1), EC 1.16.3
   4 Cu+ + 4 H+ + O2 => 4 Cu2+ + 2 H2O  (periplasm)
   Genes: WP_014161464.1 or WP_043290350.1

7. Copper transport in via permease (no H+)
   Cu2+ [periplasm] => Cu2+ [cytosol]

8. Copper (Cu+2) ABC transporter (periplasm), EC 3.6.3.4
   ATP [cytosol] + Cu2+ [cytosol] + H2O [cytosol] => ADP [cytosol] + H+ [cytosol] + Phosphate [cytosol] + Cu2+ [periplasm]
   Genes: WP_043290358.1

9. FMNH2-dependent monooxygenase (butanesulfonate), EC 1.14.14.5
   Butanesulfonate + Reduced FMN + O2 => Butanal + FMN + H+ + H2O + Sulfite  (cytosol)

10. Iron (II) transport via ABC system (periplasm)
   ATP [cytosol] + H2O [cytosol] + Fe2+ [periplasm] => ADP [cytosol] + Fe2+ [cytosol] + H+ [cytosol] + Phosphate [cytosol]
   Genes: WP_014161262.1 or WP_014161720.1

11. Fe-enterobactin transport via ABC system (periplasm), EC 3.6.3.34
   ATP [cytosol] + H2O [cytosol] + Fe-enterobactin [periplasm] => ADP [cytosol] + Fe-enterobactin [cytosol] + H+ [cytosol] + Phosphate [cytosol]

12. Fe-enterobactin reduction (Fe(III)-unloading)
   FADH2 + 2 Fe-enterobactin => 2 Enterochelin + FAD + 2 Fe2+ + 2 H+  (cytosol)

13. Enterochelin transport (secretion periplasm)
   Enterochelin [periplasm] + H+ [periplasm] => H+ [cytosol] + Enterochelin [extracellular space]
   Genes: WP_014161566.1 or WP_043291212.1

14. Ferroxidase, EC 1.16.3.1
   4 Fe2+ + 4 H+ + O2 => 4 Fe3+ + 2 H2O  (periplasm)
   Genes: WP_014161464.1 or WP_043290350.1

15. Magnesium (Mg+2) ABC transporter (ubtake, periplasm), EC 3.6.3.2
   ATP [cytosol] + H2O [cytosol] + Magnesium [periplasm] => ADP [cytosol] + H+ [cytosol] + Magnesium [cytosol] + Phosphate [cytosol]
   Genes: WP_014159946.1

16. Manganese (Mn+2) transport out via proton antiport (periplasm)
   Mn2+ [cytosol] + H+ [periplasm] => H+ [cytosol] + Mn2+ [periplasm]
   Genes: WP_014159617.1 or WP_014162148.1 or WP_043291191.1

17. Molybdate transport via ABC system (periplasm), EC 3.6.3.29
   ATP [cytosol] + H2O [cytosol] + Molybdate [periplasm] => ADP [cytosol] + H+ [cytosol] + Molybdate [cytosol] + Phosphate [cytosol]
   Genes: (WP_014161449.1 and WP_014161450.1 and WP_014161451.1) or (WP_014161335.1 and WP_014161336.1 and WP_014161338.1 and WP_083833551.1)

18. Sodium transport out via proton antiport (cytoplasm to periplasm)
   Sodium [cytosol] + H+ [periplasm] => H+ [cytosol] + Sodium [periplasm]
   Genes: WP_014160300.1 or WP_014160765.1

19. Ammonia reversible transport (periplasm)
   Ammonium [periplasm] <=> Ammonium [cytosol]
   Genes: WP_043290279.1 (can also be spontaneous)

20. O2 transport via diffusion (periplasm)
   O2 [periplasm] <=> O2 [cytosol]
   Genes: none (spontaneous)

21. Phosphate transport via ABC system (uptake, periplasm), EC 3.6.3.27
   ATP [cytosol] + H2O [cytosol] + Phosphate [periplasm] => ADP [cytosol] + H+ [cytosol] + 2 Phosphate [cytosol]
   Genes: WP_014161023.1 and WP_014161024.1 and WP_014161025.1 and WP_043291212.1

22. Sulfate transport via ABC system (periplasm), EC 3.6.3.25
   ATP [cytosol] + H2O [cytosol] + Sulfate [periplasm] => ADP [cytosol] + H+ [cytosol] + Phosphate [cytosol] + Sulfate [cytosol]
   Genes: (WP_014161449.1 and WP_014161450.1 and WP_014161451.1) or (WP_014161335.1 and WP_014161336.1 and WP_014161338.1 and WP_083833551.1)

23. Thiosulfate transport via ABC system (periplasm), EC 3.6.3.25
   ATP [cytosol] + H2O [cytosol] + Thiosulfate [periplasm] => ADP [cytosol] + H+ [cytosol] + Phosphate [cytosol] + Thiosulfate [cytosol]
   Genes: WP_014161335.1 and WP_014161336.1 and WP_014161338.1 and WP_083833551.1

24. Cadmium (Cd+2) ABC transporter (periplasm), EC 3.6.3.46
   ATP [cytosol] + Cadmium [cytosol] + H2O [cytosol] => ADP [cytosol] + H+ [cytosol] + Phosphate [cytosol] + Cadmium [periplasm]
   Genes: WP_043290358.1

25. Cadmium (+2) transport in via permease (no H+)
   Cadmium [periplasm] => Cadmium [cytosol]

26. Cadmium (Cd+2) transport out via proton antiport (periplasm)
   Cadmium [cytosol] + H+ [periplasm] => H+ [cytosol] + Cadmium [periplasm]
   Genes: WP_014159617.1 or WP_014162148.1 or WP_043291191.1

27. Potassium transport in via proton symport (periplasm)
   H+ [periplasm] + Potassium [periplasm] => H+ [cytosol] + Potassium [cytosol]
   Genes: WP_014159802.1

28. Potassium transport out via proton antiport (periplasm)
   Potassium [cytosol] + H+ [periplasm] => H+ [cytosol] + Potassium [periplasm]
   Genes: WP_014159850.1 or WP_014160300.1 or WP_014162046.1

29. Nickle (Ni+2) ABC transporter (periplasm), EC 3.6.3.24
   ATP [cytosol] + H2O [cytosol] + Nickel [cytosol] => ADP [cytosol] + H+ [cytosol] + Phosphate [cytosol] + Nickel [periplasm]
   Genes: WP_043290358.1

30. Nickel (+2) transport in via permease (no H+)
   Nickel [periplasm] => Nickel [cytosol]

31. Nickle (Ni+2) transport out via proton antiport (periplasm)
   Nickel [cytosol] + H+ [periplasm] => H+ [cytosol] + Nickel [periplasm]
   Genes: WP_014159617.1 or WP_014162148.1 or WP_043291191.1

32. Zinc (Zn+2) ABC transporter, efflux (periplasm), EC 3.6.3.5
   ATP [cytosol] + H2O [cytosol] + Zinc [cytosol] => ADP [cytosol] + H+ [cytosol] + Phosphate [cytosol] + Zinc [periplasm]
   Genes: WP_043290358.1

33. Zinc transport in via permease (no H+)
   Zinc [periplasm] => Zinc [cytosol]

34. Zinc (Zn+2) transport out via proton antiport (periplasm)
   Zinc [cytosol] + H+ [periplasm] => H+ [cytosol] + Zinc [periplasm]
   Genes: WP_014159617.1 or WP_014162148.1 or WP_043291191.1

Genes: WP_014161658.1, WP_043290358.1, WP_014159617.1, WP_014162148.1, WP_043291191.1, WP_014161464.1, WP_043290350.1, WP_014161262.1, WP_014161720.1, WP_014161566.1, WP_043291212.1, WP_014159802.1, WP_014159850.1, WP_014160300.1, WP_014162046.1, WP_014159946.1, WP_014161449.1, WP_014161450.1, WP_014161451.1, WP_014161335.1, WP_014161336.1, WP_014161338.1, WP_083833551.1, WP_014160765.1, WP_043290279.1, WP_014161023.1, WP_014161024.1, WP_014161025.1